Path2Models BMID000000141339: Glycosphingolipid biosynthesis - ganglio series
Organism: Anolis carolinensis
21 reactions and 12 genes.
The model assigns no subsystems; reactions are grouped by the KEGG pathway of their KEGG reaction, so a group may be only a fragment of its pathway. Arrows are two-way because the pipeline did not curate directions.

1. R05116, EC 2.4.99.4
   alpha-Neu5Ac-(2->3)-beta-Gal-(1->3)-beta-GalNAc-(1->4)-[alpha-Neu5Ac-(2->8)-alpha-Neu5Ac-(2->3)]-beta-Gal-(1->4)-beta-Glc-(1<->1')-Cer + CMP ⇌ CMP-N-acetyl-beta-neuraminate + beta-Gal-(1->3)-beta-GalNAc-(1->4)-[alpha-Neu5Ac-(2->8)-alpha-Neu5Ac-(2->3)]-beta-Gal-(1->4)-beta-Glc-(1<->1')-Cer  (intracellular)
   Genes: st3gal1 or st3gal2 or LOC100563798
   KEGG R05116, R05949

2. MNXR36245_i
   CMP-N-acetyl-beta-neuraminate + alpha-N-acetylneuraminosyl-(2->8)-alpha-N-acetylneuraminosyl-(2->3)-beta-D-galactosyl-(1->4)-beta-D-glucosyl-(1<->1')-ceramide ⇌ CMP + alpha-Neu5Ac-(2->8)-alpha-Neu5Ac-(2->8)-alpha-Neu5Ac-(2->3)-beta-Gal-(1->4)-beta-Glc-(1->1')-Cer  (intracellular)
   Genes: st8sia1 or st8sia5
   KEGG R05947

3. MNXR59979_i, EC 2.4.1.92
   UDP + MNXM9290 ⇌ alpha-Neu5Ac-(2->8)-alpha-Neu5Ac-(2->8)-alpha-Neu5Ac-(2->3)-beta-Gal-(1->4)-beta-Glc-(1->1')-Cer + UDP-N-acetyl-alpha-D-galactosamine  (intracellular)
   Genes: b4galnt1
   KEGG R05952

4. UDP-N-Acetyl-D-galactosamine:(N-acetylneuraminyl)-D-galactosyl--D-glucosylceramide N-acetyl-D-galactrosaminyltransferase, EC 2.4.1.92
   lactosyl-N-acylsphingosine + UDP-N-acetyl-alpha-D-galactosamine ⇌ H(+) + UDP + N-acetyl-beta-D-galactosyl-(1->4)-beta-D-galactosyl-(1->4)-beta-D-glucosylceramide  (intracellular)
   Genes: b4galnt1
   KEGG R03490, R05938

5. (N-Acetylneuraminyl)-galactosylglucosylceramide N-acetylgalactosaminyltransferase, EC 2.4.1.165, 2.4.1.92
   H(+) + UDP + beta-D-GalNAc-(1->4)-[alpha-Neu5Ac-(2->3)]-beta-D-Gal-(1->4)-beta-D-Glc-(1<->1')-Cer ⇌ UDP-N-acetyl-alpha-D-galactosamine + alpha-N-acetylneuraminyl-(2->3)-alpha-D-galactosyl-(1->4)-beta-D-glucosyl-(1<->1)-ceramide  (intracellular)
   Genes: b4galnt1 or LOC100567843 or hexa
   KEGG R04584, R04615

6. N-Acetyl-D-galactosaminyl-(N-acetylneuraminyl)-D-galactosyl-D- glucosylceramide N-acetylhexosaminohydrolase, EC 3.2.1.52
   H2O + beta-D-GalNAc-(1->4)-[alpha-Neu5Ac-(2->3)]-beta-D-Gal-(1->4)-beta-D-Glc-(1<->1')-Cer ⇌ N-acetyl-D-galactosamine + alpha-N-acetylneuraminyl-(2->3)-alpha-D-galactosyl-(1->4)-beta-D-glucosyl-(1<->1)-ceramide  (intracellular)
   Genes: LOC100567843 or hexa or b4galnt1
   KEGG R04586, R06004

7. CMP-N-acetylneuraminate:alpha-N-acetylneuraminyl-2,3-beta-D-galactoside alpha-2,8-N-acetylneuraminyltransferase, EC 2.4.99.8
   CMP-N-acetyl-beta-neuraminate + alpha-N-acetylneuraminyl-(2->3)-alpha-D-galactosyl-(1->4)-beta-D-glucosyl-(1<->1)-ceramide ⇌ CMP + alpha-N-acetylneuraminosyl-(2->8)-alpha-N-acetylneuraminosyl-(2->3)-beta-D-galactosyl-(1->4)-beta-D-glucosyl-(1<->1')-ceramide  (intracellular)
   Genes: st8sia1
   KEGG R04583, R05940

8. (N-Acetylneuraminyl)-galactosylglucosylceramide N-acetylgalactosaminyltransferase, EC 2.4.1.92
   H(+) + UDP + beta-GalNAc-(1->4)-[alpha-Neu5Ac-(2->8)-alpha-Neu5Ac-(2->3)]-beta-Gal-(1->4)-beta-Glc-(1<->1')-Cer ⇌ alpha-N-acetylneuraminosyl-(2->8)-alpha-N-acetylneuraminosyl-(2->3)-beta-D-galactosyl-(1->4)-beta-D-glucosyl-(1<->1')-ceramide + UDP-N-acetyl-alpha-D-galactosamine  (intracellular)
   Genes: b4galnt1
   KEGG R05109, R05946

9. CMP-N-acetylneuraminate:lactosylceramide alpha-2,3-N-acetylneuraminyltransferase, EC 2.4.99.9
   CMP-N-acetyl-beta-neuraminate + lactosyl-N-acylsphingosine ⇌ CMP + alpha-N-acetylneuraminyl-(2->3)-alpha-D-galactosyl-(1->4)-beta-D-glucosyl-(1<->1)-ceramide  (intracellular)
   Genes: st3gal5
   KEGG R03488, R05937

10. R05114, EC 2.4.99.-
   CMP-N-acetyl-beta-neuraminate + alpha-Neu5Ac-(2->3)-beta-Gal-(1->3)-beta-GalNAc-(1->4)-[alpha-Neu5Ac-(2->8)-alpha-Neu5Ac-(2->3)]-beta-Gal-(1->4)-beta-Glc-(1<->1')-Cer ⇌ CMP + alpha-Neu5Ac-(2->8)-alpha-Neu5Ac-(2->3)-beta-Gal-(1->3)-beta-GalNAc-(1->4)-[alpha-Neu5Ac-(2->8)-alpha-Neu5Ac-(2->3)]-beta-Gal-(1->4)-beta-Glc-(1<->1')-Cer  (intracellular)
   Genes: st8sia5
   KEGG R05114, R05950

11. MNXR16394_i
   CMP-N-acetyl-beta-neuraminate + MNXM7894 ⇌ MNXM13355 + CMP  (intracellular)
   Genes: st8sia5
   KEGG R05958

12. MNXR16395_i
   CMP-N-acetyl-beta-neuraminate + MNXM7894 ⇌ MNXM13385 + CMP  (intracellular)
   Genes: st6galnac3 or st6galnac4
   KEGG R05959

13. CMP-N-acetylneuraminate:alpha-N-acetylneuraminyl-2,3-beta-D-galactoside alpha-2,8-N-acetylneuraminyltransferase, EC 2.4.99.-
   CMP-N-acetyl-beta-neuraminate + alpha-N-acetylneuraminosyl-(2->3)-beta-D-galactosyl-(1->3)-N-acetyl-beta-D-galactosaminyl-(1->4)-[alpha-N-acetylneuraminosyl-(2->3)]-beta-D-galactosyl-(1->4)-beta-D-glucosylceramide ⇌ CMP + alpha-Neu5Ac-(2->8)-alpha-Neu5Ac-(2->3)-beta-Gal-(1->3)-beta-GalNAc-(1->4)-[alpha-Neu5Ac-(2->3)]-beta-Gal-(1->4)-beta-Glc-(1<->1')-Cer  (intracellular)
   Genes: st8sia5
   KEGG R04660, R05943

14. CMP-N-acetylneuraminate:D-galactosyl-N-acetyl-D-galactosaminyl-(N-acetylneuraminyl)-D-galactosyl-D-glucosylceramide N-acetylneuraminyltransferase, EC 2.4.99.2, 2.4.99.4
   beta-D-galactosyl-(1->3)-beta-D-N-acetyl-galactosaminyl-(1->4)-[alpha-N-acetylneuraminyl-(2->3)]-beta-D-galactosyl-(1->4)-beta-D-glucosyl-(1<->1')-ceramide + CMP-N-acetyl-beta-neuraminate ⇌ CMP + alpha-N-acetylneuraminosyl-(2->3)-beta-D-galactosyl-(1->3)-N-acetyl-beta-D-galactosaminyl-(1->4)-[alpha-N-acetylneuraminosyl-(2->3)]-beta-D-galactosyl-(1->4)-beta-D-glucosylceramide  (intracellular)
   Genes: st3gal1 or st3gal2 or LOC100563798
   KEGG R04648, R05942

15. MNXR48769_i
   CMP-N-acetyl-beta-neuraminate + alpha-N-acetylneuraminosyl-(2->3)-beta-D-galactosyl-(1->3)-N-acetyl-beta-D-galactosaminyl-(1->4)-[alpha-N-acetylneuraminosyl-(2->3)]-beta-D-galactosyl-(1->4)-beta-D-glucosylceramide ⇌ MNXM13400 + CMP  (intracellular)
   Genes: st6galnac4 or st6galnac3
   KEGG R05945

16. MNXR16393_i, EC 2.4.99.4
   CMP-N-acetyl-beta-neuraminate + beta-D-Gal-(1->3)-beta-D-GalNAc-(1->4)-beta-D-Gal-(1->4)-beta-D-Glc-(1<->1')-Cer ⇌ CMP + MNXM7894  (intracellular)
   Genes: st3gal1 or st3gal2 or LOC100563798
   KEGG R05957

17. MNXR16392_i
   CMP-N-acetyl-beta-neuraminate + MNXM9260 ⇌ MNXM13320 + CMP  (intracellular)
   Genes: st8sia5
   KEGG R05955

18. MNXR16391_i
   CMP-N-acetyl-beta-neuraminate + MNXM9302 ⇌ CMP + MNXM9260  (intracellular)
   Genes: st3gal1 or st3gal2 or LOC100563798
   KEGG R05954

19. MNXR16388_i
   CMP-N-acetyl-beta-neuraminate + alpha-Neu5Ac-(2->3)-beta-Gal-(1->3)-beta-GalNAc-(1->4)-[alpha-Neu5Ac-(2->8)-alpha-Neu5Ac-(2->3)]-beta-Gal-(1->4)-beta-Glc-(1<->1')-Cer ⇌ MNXM13317 + CMP  (intracellular)
   Genes: st6galnac4 or st6galnac3
   KEGG R05951

20. D-Galactosyl-N-acetyl-D-galactosaminyl-(N-acetylneuraminyl)-D- galactosyl-D-glucosylceramide galactohydrolase, EC 3.2.1.23
   beta-D-galactosyl-(1->3)-beta-D-N-acetyl-galactosaminyl-(1->4)-[alpha-N-acetylneuraminyl-(2->3)]-beta-D-galactosyl-(1->4)-beta-D-glucosyl-(1<->1')-ceramide + H2O ⇌ D-galactopyranose + beta-D-GalNAc-(1->4)-[alpha-Neu5Ac-(2->3)]-beta-D-Gal-(1->4)-beta-D-Glc-(1<->1')-Cer  (intracellular)
   Genes: glb1
   KEGG R04633, R06010

21. UDPgalactose:N-acetyl-D-galactosaminyl-(N-acetylneuraminyl)-D-galactosyl-D-glucosyl-N-acylsphingosine beta-1,3-D-galactosyltransferase, EC 2.4.1.62
   H(+) + beta-D-galactosyl-(1->3)-beta-D-N-acetyl-galactosaminyl-(1->4)-[alpha-N-acetylneuraminyl-(2->3)]-beta-D-galactosyl-(1->4)-beta-D-glucosyl-(1<->1')-ceramide + UDP ⇌ UDP-alpha-D-galactose + beta-D-GalNAc-(1->4)-[alpha-Neu5Ac-(2->3)]-beta-D-Gal-(1->4)-beta-D-Glc-(1<->1')-Cer  (intracellular)
   Genes: glb1
   KEGG R04631, R05941